Organism: Sphingopyxis fribergensis. Proteins placed by automatic annotation (unreviewed entries).

Sub-pathway: 5,6,7,8-tetrahydrofolate from 7,8-dihydrofolate
Step 1 of 1: dihydrofolate reductase (EC 1.5.1.3). Genes: SKP52_19000 (A0A0A7PL35)
  (6S)-5,6,7,8-tetrahydrofolate + NADP(+) = 7,8-dihydrofolate + NADPH + H(+) [RHEA:15009]

Not placed at a step:
Other members. Genes: SKP52_10395 (A0A0A7PG48)

Pathway: tetrahydrofolate biosynthesis (cofactor biosynthesis) in Sphingopyxis fribergensis.
